beta-Alanine metabolism in Caenorhabditis elegans
Subsystem of iCEL1273 (Mouse-GEM), a genome-scale metabolic model of Caenorhabditis elegans. It holds 8 reactions and 9 genes.

1. 3-Hydroxypropionyl-CoA hydro-lyase (RM03045)
   H2O + Propenoyl-CoA <=> 3-Hydroxypropionyl-CoA  (mitochondria)
   Genes: (ech-6 or ech-7) or (ech-1.2 [T08B2.7] or ech-1.1 [ech-1]) or ech-3
   Note: GENE_LIST: ech-6; ech-7; T08B2.7; ech-3; ech-1
Equation: [m] : h2o + prpncoa = 3hpcoa

2. 3-Hydroxypropionyl-CoA hydrolase (RM03158)
   H2O + 3-Hydroxypropionyl-CoA => Coenzyme A + H+ + 3-Hydroxypropanoate  (mitochondria)
   Genes: hach-1 [F09F7.4]
   Note: GENE_LIST: F09F7.4
Equation: [m] : 3hpcoa + h2o = 3hpp + coa + h

3. 3-hydroxypropionate dehydrogenase (RM01608)
   Nicotinamide adenine dinucleotide + 3-Hydroxypropanoate <=> Nicotinamide adenine dinucleotide - reduced + H+ + Malonate semialdehyde  (mitochondria)
   Genes: unknown gene
   Note: GENE_LIST:
Equation: [m] : 3hpp + nad = h + msa + nadh

4. 3-Oxopropanoate:NAD+ oxidoreductase (decarboxylating, CoA-acetylating) (RM00705)
   Coenzyme A + Nicotinamide adenine dinucleotide + Malonate semialdehyde => Acetyl-CoA + CO2 + Nicotinamide adenine dinucleotide - reduced  (mitochondria)
   Genes: alh-8
   Note: GENE_LIST: alh-8
Equation: [m] : coa + msa + nad = accoa + co2 + nadh

5. 3-Oxopropanoate:NADP+ oxidoreductase (decarboxylating, CoA-acetylating) (RM00706)
   Coenzyme A + Nicotinamide adenine dinucleotide phosphate + Malonate semialdehyde => Acetyl-CoA + CO2 + Nicotinamide adenine dinucleotide phosphate - reduced  (mitochondria)
   Genes: alh-8
   Note: GENE_LIST: alh-8
Equation: [m] : coa + msa + nadp = accoa + co2 + nadph

6. beta-alanine:2-oxoglutarate aminotransferase (RM00908)
   2-Oxoglutarate + beta-Alanine <=> L-Glutamate + Malonate semialdehyde  (mitochondria)
   Genes: gta-1
   Note: GENE_LIST: gta-1
Equation: [m] : akg + ala-B = glu-L + msa

7. L-aspartate 1-carboxy-lyase (beta-alanine-forming) (RC00489)
   H+ + L-Aspartate => CO2 + beta-Alanine  (cytosol)
   Genes: unc-25
   Note: GENE_LIST: unc-25
Equation: [c] : asp-L + h = ala-B + co2

8. L-aspartate 1-carboxy-lyase (beta-alanine-forming) (RM00489)
   H+ + L-Aspartate => CO2 + beta-Alanine  (mitochondria)
   Genes: unc-25
   Note: GENE_LIST: unc-25
Equation: [m] : asp-L + h = ala-B + co2

Genes: alh-8, gta-1, ech-6, ech-7, ech-1.2, ech-1.1, ech-3, unc-25, hach-1